A KEGG organism pathway
Organism: Campylobacter rectus (Prokaryotes > Bacteria > Campylobacterota > Campylobacter)
Genes are placed on KEGG's reference pathway by orthology. The organism may not use every step.

Genes:
  mutS2 (CRECT_1946): DNA mismatch binding protein, MutS2 family [K07456]
  CRECT_0749: UvrD/REP family helicase [K03657; EC 5.6.2.4]
  rep (CRECT_1181): ATP-dependent DNA helicase [K03657; EC 5.6.2.4]
  xseA (CRECT_2070): exodeoxyribonuclease VII, large subunit [K03601; EC 3.1.11.6]
  xseB (CRECT_1051): exodeoxyribonuclease VII, small subunit [K03602; EC 3.1.11.6]
  recJ (CRECT_2393): single-stranded DNA-specific exonuclease [K07462; EC 3.1.-.-]
  CRECT_0530: single-stranded DNA-binding protein [K03111]
  ssb (CRECT_0900): single-stranded DNA binding protein [K03111]
  dnaE (CRECT_0562): DNA polymerase III, alpha subunit [K02337; EC 2.7.7.7]
  dnaN (CRECT_0002): DNA polymerase III, beta subunit [K02338; EC 2.7.7.7]
  dnaX (CRECT_1725): DNA polymerase III, gamma and tau subunits [K02343; EC 2.7.7.7]
  holA (CRECT_0902): DNA polymerase III, delta subunit [K02340; EC 2.7.7.7]
  holB (CRECT_0923): DNA polymerase III, delta prime subunit [K02341; EC 2.7.7.7]
  dnaQ (CRECT_0775): DNA polymerase III, epsilon subunit [K02342; EC 2.7.7.7]
  ligA (CRECT_0925): DNA ligase, NAD-dependent [K01972; EC 6.5.1.2]
  CRECT_0686: adenine-specific DNA methyltransferase [K06223; EC 2.1.1.72]

Name of this pathway: Mismatch repair - Campylobacter rectus
KEGG pathway crx03430
Class: Genetic Information Processing > Replication and repair

DNA mismatch repair (MMR) is a highly conserved biological pathway that plays a key role in maintaining genomic stability. MMR corrects DNA mismatches generated during DNA replication, thereby preventing mutations from becoming permanent in dividing cells. MMR also suppresses homologous recombination and was recently shown to play a role in DNA damage signaling. Defects in MMR are associated with genome-wide instability, predisposition to certain types of cancer including HNPCC, resistance to certain chemotherapeutic agents, and abnormalities in meiosis and sterility in mammalian systems. The Escherichia coli MMR pathway has been extensively studied and is well characterized. In E. coli, the mismatch-activated MutS-MutL-ATP complex licenses MutH to incise the nearest unmethylated GATC sequence. UvrD and an exonuclease generate a gap. This gap is filled by pol III and DNA ligase. The GATC sites are then methylated by Dam. Several human MMR proteins have been identified based on their homology to E. coli MMR proteins. These include human homologs of MutS and MutL. Although E. coli MutS and MutL proteins are homodimers, human MutS and MutL homologs are heterodimers. The role of hemimethylated dGATC sites as a signal for strand discrimination is not conserved from E. coli to human. Human MMR is presumed to be nick-directed in vivo, and is thought to discriminate daughter and template strands using a strand-specific nick.
